# Pyruvate metabolism - Mogibacterium neglectum
KEGG pathway mnl00620
Organism: Mogibacterium neglectum (Prokaryotes > Bacteria > Clostridia > Mogibacterium)
Genes are placed on KEGG's reference pathway by orthology. The organism may not use every step.
Only part of this genome's gene assignments is listed here.
Class: Metabolism > Carbohydrate metabolism

Pyruvate oxidation, pyruvate => acetyl-CoA (module M00307, complete in this genome)
(1) Pyruvate + Thiamin diphosphate => 2-(alpha-Hydroxyethyl)thiamine diphosphate. Reaction R00014.
(2) 2-(alpha-Hydroxyethyl)thiamine diphosphate + Enzyme N6-(lipoyl)lysine => [Dihydrolipoyllysine-residue acetyltransferase] S-acetyldihydrolipoyllysine + Thiamin diphosphate. Reaction R03270.
(3) [Dihydrolipoyllysine-residue acetyltransferase] S-acetyldihydrolipoyllysine <=> Acetyl-CoA + Enzyme N6-(dihydrolipoyl)lysine. Reaction R02569.
Alternative to steps 1-3: Pyruvate => Acetyl-CoA. Pyruvate + CoA + NAD+ <=> Acetyl-CoA + CO2 + NADH + H+ (R00209, EC 1.2.1.104). Catalysed by dihydrolipoyl dehydrogenase: lpdA (QU661_08030). Alternatively: 2 Reduced ferredoxin + Acetyl-CoA + CO2 + 2 H+ <=> 2 Oxidized ferredoxin + Pyruvate + CoA (R01196, EC 1.2.7.1, 1.2.7.11). Catalysed by 2-oxoglutarate/2-oxoacid ferredoxin oxidoreductase subunit alpha: vorB (QU661_02265); 2-oxoglutarate/2-oxoacid ferredoxin oxidoreductase subunit beta: QU661_02270; pyruvate-ferredoxin/flavodoxin oxidoreductase: nifJ (QU661_04110). Alternatively: Pyruvate + CoA + Oxidized flavodoxin <=> Acetyl-CoA + CO2 + Reduced flavodoxin (R10866, EC 1.2.8.1). Catalysed by pyruvate-ferredoxin/flavodoxin oxidoreductase: nifJ.
(4) Enzyme N6-(dihydrolipoyl)lysine <=> Enzyme N6-(lipoyl)lysine. Enzyme N6-(dihydrolipoyl)lysine + NAD+ <=> Enzyme N6-(lipoyl)lysine + NADH + H+ (R07618, EC 1.8.1.4). Catalysed by dihydrolipoyl dehydrogenase: lpdA.

Further reactions
Pyruvate <=> Phosphoenolpyruvate. ATP + Pyruvate + Orthophosphate <=> AMP + Phosphoenolpyruvate + Diphosphate (R00206, EC 2.7.9.1). Catalysed by pyruvate, orthophosphate dikinase: ppdK (QU661_05130).
Acetate <=> Acetyl-CoA. ATP + Acetate + CoA <=> ADP + Acetyl-CoA + Orthophosphate (R00229, EC 6.2.1.13). Catalysed by acetate---CoA ligase (ADP-forming): QU661_02025, QU661_05665.
Acetyl-CoA => Malonyl-CoA. ATP + Acetyl-CoA + HCO3- <=> ADP + Orthophosphate + Malonyl-CoA (R00742, EC 6.4.1.2). Catalysed by acetyl-CoA carboxylase, biotin carboxylase subunit: QU661_02290; acetyl-CoA carboxylase carboxyl transferase subunit alpha: accA (QU661_02300); acetyl-CoA carboxylase carboxyl transferase subunit beta: accD (QU661_02295); acetyl-CoA carboxylase biotin carboxyl carrier protein: QU661_02285.
(R)-S-Lactoylglutathione <=> Methylglyoxal. (R)-S-Lactoylglutathione <=> Glutathione + Methylglyoxal (R02530, EC 4.4.1.5). Catalysed by lactoylglutathione lyase: QU661_02805.

Modules complete in this genome
Pyruvate oxidation, pyruvate => acetyl-CoA (M00307)
